One subsystem of EMBL GEMs Rufibacter ruber CCM 8646, a genome-scale metabolic model of Rufibacter ruber CCM 8646: 3 reactions and 4 genes.
The model file names no subsystems; reactions are grouped by the subsystem or pathway that their identifiers have in BiGG, VMH, KEGG or MetaCyc, so a group may be only a fragment of its pathway.

1. Deoxycytidine kinase, EC 2.7.1.145, 2.7.1.213, 2.7.1.74
   ATP + Deoxycytidine => ADP + DCMP + H+  (cytosol)
   Genes: WP_066837338.1

2. Phosphoribosylformylglycinamidine synthase, EC 6.3.5.3
   ATP + N2-Formyl-N1-(5-phospho-D-ribosyl)glycinamide + L-Glutamine + H2O => ADP + 2-(Formamido)-N1-(5-phospho-D-ribosyl)acetamidine + L-Glutamate + 2 H+ + Phosphate  (cytosol)
   Genes: WP_066829751.1 and WP_066838311.1 and WP_066838321.1

3. Uricase, EC 1.7.3.3
   2 H2O + O2 + Urate => Allantoin + CO2 + Hydrogen peroxide  (cytosol)

Genes: WP_066837338.1, WP_066829751.1, WP_066838311.1, WP_066838321.1

Subsystem: Nucleotides and nucleic acids